Type III secretion system in Sneathiella aquimaris 216LB-ZA1-12

Genome GCF_026409565.1 (Alphaproteobacteria); 5 of 37 orthologous groups present.

- MltE, Lytic murein transglycosylase or regulatory protein (may contain LysM/invasin domain), includes type III secretion system proteins IagB/IpgF/YsaH (COG0741): OIR97_RS05485 (WP_169544584.1, 593 aa), OIR97_RS08510 (WP_169545237.1, 740 aa)
- SctL, Flagellar biosynthesis/Type III secretion system stator protein FliH/YscL/OrgB/HrpE, SctL family (COG1317): OIR97_RS14080 (WP_169542893.1, 213 aa)
- SctN, Flagellar biosynthesis/Type III secretion system ATPase FliI/YscN/InvC/EscN, SctN family (COG1157): OIR97_RS14130 (WP_169542901.1, 448 aa)
- SctQ, Flagellar biosynthesis/Type III secretion system protein FliN/YscQ/SpaO/HrcQ, SctQ family (COG1886): OIR97_RS13040 (WP_169546142.1, 82 aa), OIR97_RS14085 (WP_219821522.1, 131 aa)
- YlqH, Type III secretion system substrate exporter, FlhB-like (COG2257): OIR97_RS08820 (WP_169545291.1, 108 aa)
Not found in this genome: FlgN (COG3418), LcrH (COG6021), LcrQ (COG6030), SctA (COG6009), SctB (COG6010), SctD (COG6011), SctE (COG5613), SctF (COG6012), SctG (COG3126), SctI (COG6013), SctJ (COG4669), SctK (COG6014), SctO (COG6015), SctP (COG6016), SctR (COG4790), SctS (COG4794), SctT (COG4791), SctU (COG4792), SctV (COG4789), SctW (COG6017), SycN (COG6023), TyeA (COG6024), YopE (COG6025), YopH (COG5599), YopM (COG4886), YopP (COG6026), YopR (COG6028), YopT (COG6029), YscB (COG6020), YscE (COG6019), YscG (COG6018), YscX (COG6022)
